Pyridoxal 5'-phosphate biosynthesis in Georgenia thermotolerans

Class: Cofactor biosynthesis. Proteins placed by automatic annotation (unreviewed entries).

Member: pyridoxal 5'-phosphate synthase (glutamine hydrolyzing) (EC 4.3.3.6). Genes: pdxS (GB883_17340, A0A7J5UKB0)
  aldehydo-D-ribose 5-phosphate + D-glyceraldehyde 3-phosphate + L-glutamine = pyridoxal 5'-phosphate + L-glutamate + phosphate + 3 H2O + H(+) [RHEA:31507]
Member: pyridoxal 5'-phosphate synthase (glutamine hydrolyzing) (EC 4.3.3.6); glutaminase (EC 3.5.1.2). Genes: pdxT (GB883_18655, A0A7J5UJQ5)
  aldehydo-D-ribose 5-phosphate + D-glyceraldehyde 3-phosphate + L-glutamine = pyridoxal 5'-phosphate + L-glutamate + phosphate + 3 H2O + H(+) [RHEA:31507]
  L-glutamine + H2O = L-glutamate + NH4(+) [RHEA:15889]
